# Sphingolipid metabolism - Petaurus breviceps papuanus (sugar glider)
KEGG pathway pbrv00600
Organism: Petaurus breviceps papuanus (sugar glider) (Eukaryotes > Animals > Mammals > other Metatheria)
Genes are placed on KEGG's reference pathway by orthology. The organism may not use every step.
Class: Metabolism > Lipid metabolism

[Sphingosine biosynthesis (module M00099, complete in this genome)]
1. Palmitoyl-CoA => 3-Dehydrosphinganine. Palmitoyl-CoA + L-Serine <=> 3-Dehydrosphinganine + CoA + CO2 (R01281, EC 2.3.1.50). Catalysed by serine palmitoyltransferase: SPTLC3 (138151875), SPTLC1 (138160729), SPTLC2 (138164464).
2. 3-Dehydrosphinganine => Sphinganine. Sphinganine + NADP+ <=> 3-Dehydrosphinganine + NADPH + H+ (R02978, EC 1.1.1.102). Catalysed by 3-dehydrosphinganine reductase: KDSR (138170729).
3. Sphinganine => Dihydroceramide. Acyl-CoA + Sphinganine <=> CoA + Dihydroceramide (R06517, EC 2.3.1.291, 2.3.1.297, 2.3.1.298, 2.3.1.299). Catalysed by sphingoid base N-stearoyltransferase: CERS1 (138146048); sphingoid base N-palmitoyltransferase: CERS6 (138154820), CERS5 (138164645); very-long-chain ceramide synthase / ultra-long-chain ceramide synthase: CERS3 (138169210).
4. Dihydroceramide => N-Acylsphingosine. Reaction R06519. No gene is listed for this step.
5. N-Acylsphingosine => Sphingosine. N-Acylsphingosine + H2O <=> Fatty acid + Sphingosine (R01494, EC 3.5.1.23). Catalysed by alkaline ceramidase: ACER1 (138157344), ACER2 (138161113); acid ceramidase: ASAH1 (138174619); neutral ceramidase: ASAH2 (138172074).

[Lactosylceramide biosynthesis (module M00066, complete in this genome)]
1. N-Acylsphingosine => Glucosylceramide. UDP-glucose + N-Acylsphingosine <=> UDP + Glucosylceramide (R01497, EC 2.4.1.80). Catalysed by ceramide glucosyltransferase: UGCG (138158951).
2. Glucosylceramide => Lactosylceramide. Glucosylceramide + UDP-alpha-D-galactose <=> Lactosylceramide + UDP (R03354, EC 2.4.1.274). Catalysed by beta-1,4-galactosyltransferase 6: B4GALT6 (138170492); beta-1,4-galactosyltransferase 5: B4GALT5 (138149392).

[Sphingosine degradation (module M00100, complete in this genome)]
1. Sphingosine => Sphingosine 1-phosphate. Sphingosine + ATP <=> Sphingosine 1-phosphate + ADP (R01926, EC 2.7.1.91). Catalysed by sphingosine kinase: SPHK1 (138152479), SPHK2 (138173380).
2. Sphingosine 1-phosphate => Ethanolamine phosphate. Sphingosine 1-phosphate <=> Ethanolamine phosphate + Hexadecenal (R06516, EC 4.1.2.27). Catalysed by sphinganine-1-phosphate aldolase: SGPL1 (138148451).

[Sulfoglycolipids biosynthesis, ceramide/1-alkyl-2-acylglycerol => sulfatide/seminolipid (module M00067, complete in this genome)]
1. N-Acylsphingosine => Galactosylceramide. UDP-alpha-D-galactose + N-Acylsphingosine <=> UDP + Galactosylceramide (R01500, EC 2.4.1.47). Catalysed by ceramide galactosyltransferase: UGT8 (138166994).
2. Galactosylceramide => Sulfatide. 3'-Phosphoadenylyl sulfate + Galactosylceramide <=> Adenosine 3',5'-bisphosphate + Sulfatide (R04017, EC 2.8.2.11). Catalysed by galactosylceramide sulfotransferase: GAL3ST1 (138156194), 138156223, 138156230.
3. New starting compound: 1-Alkyl-2-acylglycerol => Galactosyl-1-alkyl-2-acylglycerol. 1-Alkyl-2-acylglycerol + UDP-alpha-D-galactose <=> Galactosyl-1-alkyl-2-acylglycerol + UDP (R10804, EC 2.4.1.47). Catalysed by ceramide galactosyltransferase: UGT8.
4. Galactosyl-1-alkyl-2-acylglycerol => Seminolipid. 3'-Phosphoadenylyl sulfate + Galactosyl-1-alkyl-2-acylglycerol <=> Adenosine 3',5'-bisphosphate + Seminolipid (R10805, EC 2.8.2.11). Catalysed by galactosylceramide sulfotransferase: GAL3ST1, 138156223, 138156230.

[Further reactions]
Dihydroceramide => Sphinganine. Dihydroceramide + H2O <=> Fatty acid + Sphinganine (R06518, EC 3.5.1.23). Catalysed by dihydroceramidase: ACER3 (138148295); acid ceramidase: ASAH1; neutral ceramidase: ASAH2.
Sphinganine => Sphinganine 1-phosphate. ATP + Sphinganine <=> ADP + Sphinganine 1-phosphate (R02976, EC 2.7.1.91). Catalysed by sphingosine kinase: SPHK1, SPHK2.
Sphinganine 1-phosphate => Ethanolamine phosphate. Sphinganine 1-phosphate <=> Ethanolamine phosphate + Hexadecanal (R02464, EC 4.1.2.27). Catalysed by sphinganine-1-phosphate aldolase: SGPL1.
Sphinganine 1-phosphate => Sphinganine. Sphinganine 1-phosphate + H2O <=> Sphinganine + Orthophosphate (R06520, EC 3.1.3.4). Catalysed by phospholipid phosphatase: 138164939, 138165308, PLPP1 (138167531), PLPP2 (138173289); sphingosine-1-phosphate phosphatase 1: SGPP1 (138164322); sphingosine-1-phosphate phosphotase 2: SGPP2 (138174326).
Phytoceramide => Phytosphingosine. Phytoceramide + H2O <=> Fatty acid + Phytosphingosine (R06528, EC 3.5.1.23). Catalysed by acid ceramidase: ASAH1; neutral ceramidase: ASAH2.
N-Acylsphingosine => Ceramide 1-phosphate. ATP + N-Acylsphingosine <=> ADP + Ceramide 1-phosphate (R01495, EC 2.7.1.138). Catalysed by ceramide kinase: CERK (138169751).
Ceramide 1-phosphate => N-Acylsphingosine. Ceramide 1-phosphate + H2O <=> N-Acylsphingosine + Orthophosphate (R06522, EC 3.1.3.4). Catalysed by phospholipid phosphatase: 138164939, 138165308, PLPP1, PLPP2; sphingosine-1-phosphate phosphatase 1: SGPP1; sphingosine-1-phosphate phosphotase 2: SGPP2.
Galactosylceramide => N-Acylsphingosine. Galactosylceramide + H2O <=> D-Galactose + N-Acylsphingosine (R03617, EC 3.2.1.46). Catalysed by galactosylceramidase: GALC (138164488).
Sphingomyelin => N-Acylsphingosine. Sphingomyelin + H2O <=> N-Acylsphingosine + Choline phosphate (R02541, EC 3.1.4.12). Catalysed by sphingomyelin phosphodiesterase: SMPD1 (138176920); sphingomyelin phosphodiesterase 2: SMPD2 (138152968); sphingomyelin phosphodiesterase 3: SMPD3 (138159379); sphingomyelin phosphodiesterase 4: SMPD4 (138171422); ectonucleotide pyrophosphatase/phosphodiesterase family member 7: ENPP7 (138152236), 138162758.
N-Acylsphingosine <=> Sphingomyelin. N-Acylsphingosine + Phosphatidylcholine <=> Sphingomyelin + 1,2-Diacyl-sn-glycerol (R08969, EC 2.7.8.27). Catalysed by sphingomyelin synthase / ceramide phosphoethanolamine synthase / phosphatidylethanolamine phospholipase C: SGMS2 (138166487), SGMS1 (138172160).
N-Acylsphingosine => Ceramide phosphoethanolamine. Phosphatidylethanolamine + N-Acylsphingosine <=> Ceramide phosphoethanolamine + 1,2-Diacyl-sn-glycerol (R13541, EC 2.7.8.48). Catalysed by sphingomyelin synthase / ceramide phosphoethanolamine synthase / phosphatidylethanolamine phospholipase C: SGMS2, SGMS1; ceramide phosphoethanolamine synthase / phosphatidylethanolamine phospholipase C: SAMD8 (138146417).
Digalactosylceramide => Galactosylceramide. Digalactosylceramide + H2O <=> Galactosylceramide + D-Galactose (R04019, EC 3.2.1.22). Catalysed by alpha-galactosidase: GLA (138143939), 138151387.
Sulfatide => Galactosylceramide. Sulfatide + H2O <=> Galactosylceramide + Sulfate (R04856, EC 3.1.6.8). Catalysed by arylsulfatase A: ARSA (138173042).
Digalactosylceramide => Digalactosylceramide sulfate. 3'-Phosphoadenylyl sulfate + Digalactosylceramide <=> Adenosine 3',5'-bisphosphate + Digalactosylceramide sulfate (R05105, EC 2.8.2.11). Catalysed by galactosylceramide sulfotransferase: GAL3ST1, 138156223, 138156230.
Sphingosine => N-Acylsphingosine. Acyl-CoA + Sphingosine <=> CoA + N-Acylsphingosine (R01496, EC 2.3.1.291, 2.3.1.297, 2.3.1.298, 2.3.1.299). Catalysed by sphingoid base N-stearoyltransferase: CERS1; sphingoid base N-palmitoyltransferase: CERS6, CERS5; very-long-chain ceramide synthase / ultra-long-chain ceramide synthase: CERS3.
Sphingosine => Psychosine. UDP-alpha-D-galactose + Sphingosine <=> UDP + Psychosine (R01928, EC 2.4.1.47). Catalysed by ceramide galactosyltransferase: UGT8.
Psychosine => Sphingosine. Psychosine + H2O <=> D-Galactose + Sphingosine (R13179, EC 3.2.1.46). Catalysed by galactosylceramidase: GALC.
Glucosylceramide => N-Acylsphingosine. Glucosylceramide + H2O <=> D-Glucose + N-Acylsphingosine (R01498, EC 3.2.1.45). Catalysed by glucosylceramidase: GBA1 (138153811); non-lysosomal glucosylceramidase: GBA2 (138161987).
Lactosylceramide => Glucosylceramide. Lactosylceramide + H2O <=> Glucosylceramide + D-Galactose (R03355, EC 3.2.1.23). Catalysed by beta-galactosidase: GLB1 (138159857).
Lactosylceramide => Lactosylceramide sulfate. 3'-Phosphoadenylyl sulfate + Lactosylceramide <=> Adenosine 3',5'-bisphosphate + Lactosylceramide sulfate (R12960, EC 2.8.2.11). Catalysed by galactosylceramide sulfotransferase: GAL3ST1, 138156223, 138156230.
Lactosylceramide sulfate => Lactosylceramide. Lactosylceramide sulfate + H2O <=> Lactosylceramide + Sulfate (R12961, EC 3.1.6.8). Catalysed by arylsulfatase A: ARSA.
Lactosylceramide sulfate => Gangliotriaosylceramide-II3 sulfate. UDP-N-acetyl-D-galactosamine + Lactosylceramide sulfate <=> UDP + Gangliotriaosylceramide-II3 sulfate (R12962, EC 2.4.1.92). Catalysed by (N-Acetylneuraminyl)-galactosylglucosylceramide N-acetylgalactosaminyltransferase: B4GALNT1 (138155188).
Gangliotriaosylceramide-II3 sulfate => Lactosylceramide sulfate. Gangliotriaosylceramide-II3 sulfate + H2O <=> Lactosylceramide sulfate + N-Acetyl-D-galactosamine (R12963, EC 3.2.1.52). Catalysed by hexosaminidase: HEXA (138145607), HEXB (138158758).
Sphingosine 1-phosphate => Sphingosine. Sphingosine 1-phosphate + H2O <=> Sphingosine + Orthophosphate (R06521, EC 3.1.3.4). Catalysed by phospholipid phosphatase: 138164939, 138165308, PLPP1, PLPP2; sphingosine-1-phosphate phosphatase 1: SGPP1; sphingosine-1-phosphate phosphotase 2: SGPP2.
GM4 => Galactosylceramide. Galactosylceramide + N-Acetylneuraminate <=> GM4 + H2O (R04018, EC 3.2.1.18). Catalysed by sialidase-1: NEU1 (138149981); sialidase-2/3/4: NEU3 (138148271), NEU4 (138157666), NEU2 (138173258).
Globoside => alpha-D-Galactosyl-(1->4)-beta-D-galactosyl-(1->4)-beta-D-glucosyl-(1<->1)-ceramide. alpha-D-Galactosyl-(1->4)-beta-D-galactosyl-(1->4)-beta-D-glucosyl-(1<->1)-ceramide + N-Acetyl-D-galactosamine <=> Globoside + H2O (R04184, EC 3.2.1.52). Catalysed by hexosaminidase: HEXA, HEXB.
alpha-D-Galactosyl-(1->4)-beta-D-galactosyl-(1->4)-beta-D-glucosyl-(1<->1)-ceramide => Lactosylceramide. alpha-D-Galactosyl-(1->4)-beta-D-galactosyl-(1->4)-beta-D-glucosyl-(1<->1)-ceramide + H2O <=> D-Galactose + Lactosylceramide (R03618, EC 3.2.1.22). Catalysed by alpha-galactosidase: GLA, 138151387.
D-Galactosyl-N-acetyl-D-galactosaminyl-(N-acetylneuraminyl)-D-galactosyl-D-glucosylceramide => N-Acetyl-D-galactosaminyl-(N-acetylneuraminyl)-D-galactosyl-D-glucosylceramide. D-Galactosyl-N-acetyl-D-galactosaminyl-(N-acetylneuraminyl)-D-galactosyl-D-glucosylceramide + H2O <=> N-Acetyl-D-galactosaminyl-(N-acetylneuraminyl)-D-galactosyl-D-glucosylceramide + D-Galactose (R04633, EC 3.2.1.23). Catalysed by beta-galactosidase: GLB1.
N-Acetyl-D-galactosaminyl-(N-acetylneuraminyl)-D-galactosyl-D-glucosylceramide => GM3. N-Acetyl-D-galactosaminyl-(N-acetylneuraminyl)-D-galactosyl-D-glucosylceramide + H2O <=> GM3 + N-Acetyl-D-galactosamine (R04586, EC 3.2.1.52). Catalysed by hexosaminidase: HEXA, HEXB.
GM3 => Lactosylceramide. Lactosylceramide + N-Acetylneuraminate <=> GM3 + H2O (R03491, EC 3.2.1.18). Catalysed by sialidase-1: NEU1; sialidase-2/3/4: NEU3, NEU4, NEU2.
GA1 => GA2. GA1 + H2O <=> GA2 + D-Galactose (R05112, EC 3.2.1.23). Catalysed by beta-galactosidase: GLB1.
GA2 => Lactosylceramide. GA2 + H2O <=> Lactosylceramide + N-Acetyl-D-galactosamine (R03492, EC 3.2.1.52). Catalysed by hexosaminidase: HEXA, HEXB.
D-Glucosylsphingosine => Sphingosine. D-Glucosylsphingosine + H2O <=> D-Glucose + Sphingosine (R13178, EC 3.2.1.45). Catalysed by glucosylceramidase: GBA1; non-lysosomal glucosylceramidase: GBA2.

[Other genes on the map]
PSAP (138148441): saposin [K12382]
138148442: saposin [K12382]
GM2A (138172755): ganglioside GM2 activator [K12383]

[Modules complete in this genome]
Lactosylceramide biosynthesis (M00066)
Sphingosine biosynthesis (M00099)
Sphingosine degradation (M00100)
Sulfoglycolipids biosynthesis, ceramide/1-alkyl-2-acylglycerol => sulfatide/seminolipid (M00067)
Ceramide biosynthesis (M00094)
